Organism: Mus musculus (translated from human by orthology)

Regulation collected from pathway and interaction resources:
Foxp3 (Forkhead box protein P3) regulates transcription of [this gene product] [HTRIdb; PMID 20554955]

Target: Mtif3
Identifier: Q9CZD5
Protein name: Translation initiation factor IF-3, mitochondrial